L-kynurenine degradation in Histidinibacterium lentulum

Class: Amino-acid degradation. Proteins placed by automatic annotation (unreviewed entries).

Sub-pathway: L-alanine and anthranilate from L-kynurenine
Step 1 of 1: kynureninase (EC 3.7.1.3). Genes: kynU (EAT49_13445, A0A3N2QYN3)
  L-kynurenine + H2O = anthranilate + L-alanine + H(+) [RHEA:16813]
  3-hydroxy-L-kynurenine + H2O = 3-hydroxyanthranilate + L-alanine + H(+) [RHEA:25143]
